Alanine, aspartate and glutamate metabolism - Pseudoalteromonas piscicida
KEGG pathway ppis00250
Organism: Pseudoalteromonas piscicida (Prokaryotes > Bacteria > other Gammaproteobacteria > Pseudoalteromonas)
Genes are placed on KEGG's reference pathway by orthology. The organism may not use every step.
Class: Metabolism > Amino acid metabolism

Reactions
Succinate semialdehyde => Succinate. Succinate semialdehyde + NAD+ + H2O <=> Succinate + NADH + H+ (R00713, EC 1.2.1.16). Catalysed by succinate-semialdehyde dehydrogenase / glutarate-semialdehyde dehydrogenase: B1L02_08200, gabD (B1L02_15855).
Succinate semialdehyde => Succinate. Succinate semialdehyde + NADP+ + H2O <=> Succinate + NADPH + H+ (R00714, EC 1.2.1.16, 1.2.1.79). Catalysed by succinate-semialdehyde dehydrogenase / glutarate-semialdehyde dehydrogenase: B1L02_08200, gabD.
L-Glutamate <=> Ammonia + 2-Oxoglutarate. L-Glutamate + NAD+ + H2O <=> 2-Oxoglutarate + Ammonia + NADH + H+ (R00243, EC 1.4.1.2). Catalysed by glutamate dehydrogenase: B1L02_07555.
L-Glutamate <=> Ammonia + 2-Oxoglutarate. L-Glutamate + NADP+ + H2O <=> 2-Oxoglutarate + Ammonia + NADPH + H+ (R00248, EC 1.4.1.13, 1.4.1.4). Catalysed by glutamate dehydrogenase (NADP+): B1L02_10165; glutamate synthase (NADPH) large chain: B1L02_10415; glutamate synthase (NADPH) small chain: B1L02_10410.
L-Glutamine + 2-Oxoglutarate => L-Glutamate. 2 L-Glutamate + NADP+ <=> L-Glutamine + 2-Oxoglutarate + NADPH + H+ (R00114, EC 1.4.1.13). Catalysed by glutamate synthase (NADPH) large chain: B1L02_10415; glutamate synthase (NADPH) small chain: B1L02_10410.
L-Glutamate => L-Glutamine. ATP + L-Glutamate + Ammonia <=> ADP + Orthophosphate + L-Glutamine (R00253, EC 6.3.1.2). Catalysed by glutamine synthetase: glnA (B1L02_00775).
L-Glutamine => Ammonia + L-Glutamate. L-Glutamine + H2O <=> L-Glutamate + Ammonia (R00256, EC 3.5.1.2, 6.3.5.5). Catalysed by glutaminase: B1L02_02380; carbamoyl-phosphate synthase large subunit: carB (B1L02_09775); carbamoyl-phosphate synthase small subunit: B1L02_09780.
L-Glutamine => Carbamoyl phosphate. 2 ATP + L-Glutamine + HCO3- + H2O <=> 2 ADP + Orthophosphate + L-Glutamate + Carbamoyl phosphate (R00575, EC 6.3.5.5). Catalysed by carbamoyl-phosphate synthase large subunit: carB; carbamoyl-phosphate synthase small subunit: B1L02_09780.
2-Oxoglutaramate => 2-Oxoglutarate. 2-Oxoglutaramate + H2O <=> 2-Oxoglutarate + Ammonia (R00269, EC 3.5.1.3). Catalysed by omega-amidase: B1L02_17545.
L-Glutamine => D-Glucosamine 6-phosphate. L-Glutamine + D-Fructose 6-phosphate <=> L-Glutamate + D-Glucosamine 6-phosphate (R00768, EC 2.6.1.16). Catalysed by glutamine---fructose-6-phosphate transaminase (isomerizing): glmS (B1L02_17965).
L-Glutamine => 5-Phosphoribosylamine. 5-Phosphoribosylamine + Diphosphate + L-Glutamate <=> L-Glutamine + 5-Phospho-alpha-D-ribose 1-diphosphate + H2O (R01072, EC 2.4.2.14). Catalysed by amidophosphoribosyltransferase: B1L02_11325.
(S)-1-Pyrroline-5-carboxylate <=> L-Glutamate. (S)-1-Pyrroline-5-carboxylate + NAD+ + 2 H2O <=> L-Glutamate + NADH + H+ (R00707, EC 1.2.1.88). Catalysed by RHH-type transcriptional regulator, proline utilization regulon repressor / proline dehydrogenase / delta 1-pyrroline-5-carboxylate dehydrogenase: putA (B1L02_03800).
(S)-1-Pyrroline-5-carboxylate <=> L-Glutamate. (S)-1-Pyrroline-5-carboxylate + NADP+ + 2 H2O <=> L-Glutamate + NADPH + H+ (R00708, EC 1.2.1.88). Catalysed by RHH-type transcriptional regulator, proline utilization regulon repressor / proline dehydrogenase / delta 1-pyrroline-5-carboxylate dehydrogenase: putA.
L-Alanine <=> Pyruvate. L-Alanine + 2-Oxoglutarate <=> Pyruvate + L-Glutamate (R00258, EC 2.6.1.2). Catalysed by alanine-synthesizing transaminase: B1L02_07285.
Pyruvate => L-Alanine. L-Alanine + NAD+ + H2O <=> Pyruvate + Ammonia + NADH + H+ (R00396, EC 1.4.1.1). Catalysed by alanine dehydrogenase: ald (B1L02_08630).
2-Oxosuccinamate => Oxaloacetate. 2-Oxosuccinamate + H2O <=> Oxaloacetate + Ammonia (R00348, EC 3.5.1.3). Catalysed by omega-amidase: B1L02_17545.
L-Aspartate <=> Oxaloacetate. L-Aspartate + 2-Oxoglutarate <=> Oxaloacetate + L-Glutamate (R00355, EC 2.6.1.1). Catalysed by aspartate aminotransferase: B1L02_05100.
L-Aspartate => L-Asparagine. ATP + L-Aspartate + Ammonia <=> AMP + Diphosphate + L-Asparagine (R00483, EC 6.3.1.1). Catalysed by aspartate--ammonia ligase: B1L02_16555.
L-Asparagine => L-Aspartate. L-Asparagine + H2O <=> L-Aspartate + Ammonia (R00485, EC 3.5.1.1). Catalysed by L-asparaginase / beta-aspartyl-peptidase: B1L02_10050.
L-Aspartate <=> L-Asparagine. ATP + L-Aspartate + L-Glutamine + H2O <=> AMP + Diphosphate + L-Asparagine + L-Glutamate (R00578, EC 6.3.5.4). Catalysed by asparagine synthase (glutamine-hydrolysing): B1L02_14625, asnB (B1L02_17840).
L-Aspartate => N6-(1,2-Dicarboxyethyl)-AMP. GTP + IMP + L-Aspartate <=> GDP + Orthophosphate + N6-(1,2-Dicarboxyethyl)-AMP (R01135, EC 6.3.4.4). Catalysed by adenylosuccinate synthase: B1L02_15965.
N6-(1,2-Dicarboxyethyl)-AMP => Fumarate. N6-(1,2-Dicarboxyethyl)-AMP <=> Fumarate + AMP (R01083, EC 4.3.2.2). Catalysed by adenylosuccinate lyase: B1L02_09145.
L-Aspartate => N-Carbamoyl-L-aspartate. Carbamoyl phosphate + L-Aspartate <=> Orthophosphate + N-Carbamoyl-L-aspartate (R01397, EC 2.1.3.2). Catalysed by aspartate carbamoyltransferase catalytic subunit: B1L02_03290, B1L02_17845.
L-Aspartate => N-(L-Arginino)succinate. ATP + L-Citrulline + L-Aspartate <=> AMP + Diphosphate + N-(L-Arginino)succinate (R01954, EC 6.3.4.5). Catalysed by argininosuccinate synthase: B1L02_16415.
N-(L-Arginino)succinate => Fumarate. N-(L-Arginino)succinate <=> Fumarate + L-Arginine (R01086, EC 4.3.2.1). Catalysed by argininosuccinate lyase / amino-acid N-acetyltransferase: argH (B1L02_16410).

Other genes on the map
asnB (B1L02_09080): asparagine synthase
